# Clade-specific metabolism

Organism: Panicum hallii
Source: MapMan bin assignment (PLAZA 5.0)

Clade-specific metabolism > Brassicaceae (13):
Pahal.1G060601 Pahal.9G132600 Pahal.4G106600 Pahal.2G269800 Pahal.1G060500 Pahal.9G619000 Pahal.1G319900 Pahal.1G319800 Pahal.1G020700 Pahal.7G345900 Pahal.4G179200 Pahal.1G060300 Pahal.1G332400

Identifier: 30
Child terms with annotated genes: Clade-specific metabolism > Brassicaceae (13)
